Homologous recombination - Dolichospermum compactum
KEGG pathway dcm03440
Organism: Dolichospermum compactum (Prokaryotes > Bacteria > Cyanobacteriota > Dolichospermum)
Genes are placed on KEGG's reference pathway by orthology. The organism may not use every step.
Only part of this genome's gene assignments is listed here.
Class: Genetic Information Processing > Replication and repair

Genes:
- NIES806_26900: polynucleotide phosphorylase/polyadenylase [K00962; EC 2.7.7.8]
- NIES806_34280: crossover junction endodeoxyribonuclease RuvC [K01159; EC 3.1.21.10]
- NIES806_39940: DnaB helicase [K02314; EC 5.6.2.3]
- NIES806_13410: DNA primase [K02316; EC 2.7.7.101]
- NIES806_22370: nucleic acid-binding OB-fold tRNA/helicase-type protein [K02337; EC 2.7.7.7]
- NIES806_45330: DNA polymerase III alpha subunit [K02337; EC 2.7.7.7]
- NIES806_35870: DNA polymerase IF1 subunit beta [K02338; EC 2.7.7.7]
- NIES806_23140: DNA polymerase III subunit delta [K02340; EC 2.7.7.7]
- NIES806_20180: DNA polymerase III subunit delta' [K02341; EC 2.7.7.7]
- dnaX (NIES806_15820): (GenBank) DNA polymerase III subunit gamma/tau [K02343; EC 2.7.7.7]
- NIES806_24020: nuclease SbcCD, D subunit [K03547]
- NIES806_32600: Holliday junction DNA helicase RuvB [K03551; EC 5.6.2.4]
- recA (NIES806_34910): recombination protein RecA [K03553]
- NIES806_13910: ATP-dependent DNA helicase RecQ [K03654; EC 5.6.2.4]
- NIES806_24520: ATP-dependent DNA helicase RecQ [K03654; EC 5.6.2.4]
- NIES806_21780: putative transcriptional regulator [K03655; EC 5.6.2.4]
- NIES806_21800: ATP-dependent DNA helicase RecG [K03655; EC 5.6.2.4]
- NIES806_07490: ATP-dependent DNA helicase PcrA [K03657; EC 5.6.2.4]
- NIES806_32710: UvrD/REP helicase [K03657; EC 5.6.2.4]
- NIES806_47730: primosomal protein N' [K04066; EC 5.6.2.4]
